Organism: Musa acuminata AAA Group. Proteins placed by automatic annotation (unreviewed entries).

Sub-pathway: AMP from adenine
Step 1 of 1: adenine phosphoribosyltransferase (EC 2.4.2.7). Genes: APT (E9P1J8)
  AMP + diphosphate = 5-phospho-alpha-D-ribose 1-diphosphate + adenine [RHEA:16609]

Pathway: AMP biosynthesis via salvage pathway (purine metabolism) in Musa acuminata AAA Group.
